Organism: Deferribacter desulfuricans SSM1, genome GCF_000010985.1 (Deferribacterota); 4 of 6 orthologous groups of one pathway present.

- PpsA, Phosphoenolpyruvate synthase/pyruvate phosphate dikinase (COG0574; EC 2.7.9.1;EC 2.7.9.2): DEFDS_RS01205 (WP_013006994.1, 875 aa)
  pyruvate + phosphate + ATP = phosphoenolpyruvate + AMP + diphosphate + H(+); pyruvate + ATP + H2O = phosphoenolpyruvate + AMP + phosphate + 2 H(+)
- PckA, Phosphoenolpyruvate carboxykinase, ATP-dependent (COG1866; EC 4.1.1.49): DEFDS_RS07345 (WP_013008167.1, 530 aa)
  oxaloacetate + ATP = phosphoenolpyruvate + ADP + CO2
- Fbp, Fructose-1,6-bisphosphatase (COG0158; EC 3.1.3.11): DEFDS_RS07090 (WP_013008115.1, 331 aa)
  beta-D-fructose 1,6-bisphosphate + H2O = beta-D-fructose 6-phosphate + phosphate
- SuhB, Archaeal fructose-1,6-bisphosphatase (COG0483; EC 3.1.3.11): DEFDS_RS07540 (WP_013008205.1, 254 aa)
  beta-D-fructose 1,6-bisphosphate + H2O = beta-D-fructose 6-phosphate + phosphate
Not found in this genome: PckG (COG1274), FbpC (COG3855)

Pathway or system: Gluconeogenesis.
